Organism: Marchantia polymorpha
Source: MapMan bin assignment (PLAZA 5.0)

Genes assigned to this bin (2):
- Mapoly0051s0064
- Mapoly0051s0067

MapMan bin: Protein homeostasis > ubiquitin-proteasome system > ubiquitin-fold protein conjugation > Cullin-based ubiquitylation complexes > CUL3-BTB E3 ubiquitin ligase complexes > BTB/POZ substrate adaptor activities > substrate adaptor (BPM)
Identifier: 19.2.2.8.2.2.6
Parent bin: Protein homeostasis > ubiquitin-proteasome system > ubiquitin-fold protein conjugation > Cullin-based ubiquitylation complexes > CUL3-BTB E3 ubiquitin ligase complexes > BTB/POZ substrate adaptor activities
